Organism: Stieleria bergensis. Proteins placed by automatic annotation (unreviewed entries).

Sub-pathway: glutaryl-CoA from L-lysine
Step 6 of 6: dihydrolipoyllysine-residue succinyltransferase (EC 2.3.1.61). Genes: sucB (SV7mr_41910, A0A517SZZ0)
  N(6)-[(R)-dihydrolipoyl]-L-lysyl-[protein] + succinyl-CoA = N(6)-[(R)-S(8)-succinyldihydrolipoyl]-L-lysyl-[protein] + CoA [RHEA:15213]

Pathway: L-lysine degradation via saccharopine pathway (amino-acid degradation) in Stieleria bergensis.
